(R)-pantothenate biosynthesis in Marinobacter antarcticus

Class: Cofactor biosynthesis. Proteins placed by automatic annotation (unreviewed entries).

Sub-pathway: (R)-pantoate from 3-methyl-2-oxobutanoate
Step 1 of 2: 3-methyl-2-oxobutanoate hydroxymethyltransferase (EC 2.1.2.11). Genes: panB (SAMN05216369_0031, A0A1M6P239)
  (6R)-5,10-methylene-5,6,7,8-tetrahydrofolate + 3-methyl-2-oxobutanoate + H2O = 2-dehydropantoate + (6S)-5,6,7,8-tetrahydrofolate [RHEA:11824]
Step 2 of 2: 2-dehydropantoate 2-reductase (EC 1.1.1.169). Genes: SAMN05216369_0232 (A0A1M6PDQ9), SAMN05216369_0325 (A0A1M6PJ39), SAMN05216369_2373 (A0A1M6TRM4)
  (R)-pantoate + NADP(+) = 2-dehydropantoate + NADPH + H(+) [RHEA:16233]

Sub-pathway: (R)-pantothenate from (R)-pantoate and beta-alanine
Step 1 of 1: pantoate--beta-alanine ligase (AMP-forming) (EC 6.3.2.1). Genes: panC (SAMN05216369_0032, A0A1M6P271)
  (R)-pantoate + beta-alanine + ATP = (R)-pantothenate + AMP + diphosphate + H(+) [RHEA:10912]
